# Carbon fixation pathways in prokaryotes - Billgrantia sulfidoxydans
KEGG pathway hsx00720
Organism: Billgrantia sulfidoxydans (Prokaryotes > Bacteria > other Gammaproteobacteria > Billgrantia)
Genes are placed on KEGG's reference pathway by orthology. The organism may not use every step.
Class: Metabolism > Energy metabolism

Phosphate acetyltransferase-acetate kinase pathway, acetyl-CoA => acetate (module M00579, complete in this genome):
Step 1: Acetyl-CoA <=> Acetyl phosphate. Acetyl-CoA + Orthophosphate <=> CoA + Acetyl phosphate (R00230, EC 2.3.1.8). Catalysed by phosphate acetyltransferase: HNO51_08175, HNO51_08530; phosphate acetyltransferase: pta (HNO51_05995).
Step 2: Acetyl phosphate <=> Acetate. ATP + Acetate <=> ADP + Acetyl phosphate (R00315, EC 2.7.2.1). Catalysed by acetate kinase: HNO51_06000, HNO51_08180, HNO51_08535.

Reductive citrate cycle (Arnon-Buchanan cycle) (module M00173, partly present):
Step 1: Acetyl-CoA => Pyruvate. Reaction R01196 or R10866. No gene is listed for this step.
Step 2: Pyruvate => Phosphoenolpyruvate. ATP + Pyruvate + H2O <=> AMP + Phosphoenolpyruvate + Orthophosphate (R00199, EC 2.7.9.2). Catalysed by pyruvate, water dikinase: ppsA (HNO51_09665).
Step 3: Phosphoenolpyruvate => Oxaloacetate. Orthophosphate + Oxaloacetate <=> H2O + Phosphoenolpyruvate + CO2 (R00345, EC 4.1.1.31). Catalysed by phosphoenolpyruvate carboxylase: ppc (HNO51_07900).
* Alternative to steps 2-3: Pyruvate => Oxaloacetate. ATP + Pyruvate + HCO3- <=> ADP + Orthophosphate + Oxaloacetate (R00344, EC 6.4.1.1). Catalysed by pyruvate carboxylase subunit A: HNO51_12840.
Step 4: Oxaloacetate => (S)-Malate. (S)-Malate + NAD+ <=> Oxaloacetate + NADH + H+ (R00342, EC 1.1.1.37). Catalysed by malate dehydrogenase: HNO51_15080.
Step 5: (S)-Malate <=> Fumarate. (S)-Malate <=> Fumarate + H2O (R01082, EC 4.2.1.2). Catalysed by fumarate hydratase, class I: HNO51_10850; fumarate hydratase, class II: HNO51_09395.
Step 6: Fumarate <=> Succinate. Quinone + Succinate <=> Hydroquinone + Fumarate (R02164, EC 1.3.5.1). Catalysed by succinate dehydrogenase flavoprotein subunit: HNO51_06510; succinate dehydrogenase iron-sulfur subunit: HNO51_01035, HNO51_06515; succinate dehydrogenase cytochrome b subunit: sdhC (HNO51_06500); succinate dehydrogenase membrane anchor subunit: sdhD (HNO51_06505).
Step 7: Succinate => Succinyl-CoA. ATP + Succinate + CoA <=> ADP + Orthophosphate + Succinyl-CoA (R00405, EC 6.2.1.5). Catalysed by succinyl-CoA synthetase alpha subunit: sucD (HNO51_06540); succinyl-CoA synthetase beta subunit: sucC (HNO51_06535).
Step 8: Succinyl-CoA => 2-Oxoglutarate. Reaction R01197. No gene is listed for this step.
Step 9: 2-Oxoglutarate => Isocitrate. Isocitrate + NADP+ <=> 2-Oxoglutarate + CO2 + NADPH + H+ (R00267, EC 1.1.1.42). Catalysed by isocitrate dehydrogenase: icd (HNO51_06780).
Step 10: Isocitrate => cis-Aconitate. Isocitrate <=> cis-Aconitate + H2O (R01900, EC 4.2.1.3). Catalysed by aconitate hydratase: acnA (HNO51_02440), HNO51_07065; aconitate hydratase 2 / 2-methylisocitrate dehydratase: acnB (HNO51_09690).
Step 11: cis-Aconitate => Citrate. Citrate <=> cis-Aconitate + H2O (R01325, EC 4.2.1.3). Catalysed by aconitate hydratase: acnA, HNO51_07065; aconitate hydratase 2 / 2-methylisocitrate dehydratase: acnB.
Step 12: Citrate => (3S)-Citryl-CoA. Reaction R01322. No gene is listed for this step.
Step 13: (3S)-Citryl-CoA => Oxaloacetate + Acetyl-CoA. Reaction R00354. No gene is listed for this step.

Further reactions:
* Acetyl-CoA => Malonyl-CoA. ATP + Acetyl-CoA + HCO3- <=> ADP + Orthophosphate + Malonyl-CoA (R00742, EC 6.4.1.2). Catalysed by acetyl-CoA carboxylase, biotin carboxylase subunit: accC (HNO51_12965); acetyl-CoA carboxylase carboxyl transferase subunit alpha: accA (HNO51_02580); acetyl-CoA carboxylase carboxyl transferase subunit beta: HNO51_12625; acetyl-CoA carboxylase biotin carboxyl carrier protein: HNO51_12960.
* (R)-Methylmalonyl-CoA <=> Succinyl-CoA (R00833, EC 5.4.99.2). Catalysed by methylmalonyl-CoA mutase, N-terminal domain: HNO51_06980; methylmalonyl-CoA mutase, C-terminal domain: HNO51_06975.
* Acetoacetyl-CoA => Acetyl-CoA. 2 Acetyl-CoA <=> CoA + Acetoacetyl-CoA (R00238, EC 2.3.1.9). Catalysed by acetyl-CoA C-acetyltransferase: HNO51_07455, HNO51_19670.
* 10-Formyltetrahydrofolate => 5,10-Methenyltetrahydrofolate. 5,10-Methenyltetrahydrofolate + H2O <=> 10-Formyltetrahydrofolate + H+ (R01655, EC 3.5.4.9). Catalysed by methylenetetrahydrofolate dehydrogenase (NADP+) / methenyltetrahydrofolate cyclohydrolase: folD (HNO51_01005), folD (HNO51_10095).
* 5,10-Methenyltetrahydrofolate => 5,10-Methylenetetrahydrofolate. 5,10-Methylenetetrahydrofolate + NADP+ <=> 5,10-Methenyltetrahydrofolate + NADPH (R01220, EC 1.5.1.5). Catalysed by methylenetetrahydrofolate dehydrogenase (NADP+) / methenyltetrahydrofolate cyclohydrolase: folD.
* 5,10-Methylenetetrahydrofolate => 5-Methyltetrahydrofolate. 5-Methyltetrahydrofolate + NAD+ <=> 5,10-Methylenetetrahydrofolate + NADH + H+ (R07168, EC 1.5.1.54). Catalysed by methylenetetrahydrofolate reductase (NADH): HNO51_00975, metF (HNO51_01920).
* Acetate => Acetyl-CoA. ATP + Acetate + CoA <=> AMP + Diphosphate + Acetyl-CoA (R00235, EC 6.2.1.1). Catalysed by acetyl-CoA synthetase: acs (HNO51_04310), HNO51_07465, acsA (HNO51_08685), HNO51_18820.

Modules complete in this genome:
* Phosphate acetyltransferase-acetate kinase pathway, acetyl-CoA => acetate (M00579)
